Organism: Cynoglossus semilaevis. Proteins placed by automatic annotation (unreviewed entries).

Sub-pathway: pyridoxal 5'-phosphate from pyridoxal
Step 1 of 1: pyridoxal kinase (EC 2.7.1.35). Genes: ENSCSEG00000013844.1 (A0A3P8W2C0), ENSCSEG00000018460.1 (A0A3P8WTJ0)
  pyridoxal + ATP = pyridoxal 5'-phosphate + ADP + H(+) [RHEA:10224]
  pyridoxine + ATP = pyridoxine 5'-phosphate + ADP + H(+) [RHEA:25108]
  pyridoxamine + ATP = pyridoxamine 5'-phosphate + ADP + H(+) [RHEA:25104]

Not placed at a step:
Other members. Genes: ENSCSEG00000014722.1 (A0A3P8WBR8)

Pathway: pyridoxal 5'-phosphate salvage (cofactor metabolism) in Cynoglossus semilaevis.
